Purine salvage in Methylomagnum ishizawai RS11D-Pr

Genome GCF_019670005.1 (Gammaproteobacteria); 3 of 5 orthologous groups present.

- XapA, Purine nucleoside phosphorylase (COG0005; EC 2.4.2.1): K5658_RS15425 (WP_221063997.1, 245 aa)
- Apt, Adenine/guanine phosphoribosyltransferases (COG0503; EC 2.4.2.7): K5658_RS09625 (WP_221066716.1, 174 aa)
- HptA, Hypoxanthine-guanine phosphoribosyltransferase (COG0634; EC 2.4.2.8): K5658_RS15420 (WP_221063996.1, 184 aa)
Not found in this genome: DeoD (COG0813), Hpt1 (COG2236)
